# One carbon pool by folate - Halorhodospira halochloris
KEGG pathway hhk00670
Organism: Halorhodospira halochloris (Prokaryotes > Bacteria > other Gammaproteobacteria > Halorhodospira)
Derived from the reference map by orthology, which does not show that the pathway is active here.
Class: Metabolism > Metabolism of cofactors and vitamins

C1-unit interconversion, prokaryotes (module M00140, partly present):
1) Tetrahydrofolate <=> 5,10-Methylenetetrahydrofolate. 5,10-Methylenetetrahydrofolate + Glycine + H2O <=> Tetrahydrofolate + L-Serine (R00945, EC 2.1.2.1). Catalysed by glycine hydroxymethyltransferase: glyA2 (HH1059_22670).
2) 5,10-Methylenetetrahydrofolate <=> 5,10-Methenyltetrahydrofolate. 5,10-Methylenetetrahydrofolate + NADP+ <=> 5,10-Methenyltetrahydrofolate + NADPH (R01220, EC 1.5.1.5). Catalysed by methylenetetrahydrofolate dehydrogenase (NADP+) / methenyltetrahydrofolate cyclohydrolase: folD (HH1059_05260).
3) 5,10-Methenyltetrahydrofolate <=> 10-Formyltetrahydrofolate. 5,10-Methenyltetrahydrofolate + H2O <=> 10-Formyltetrahydrofolate + H+ (R01655, EC 3.5.4.9). Catalysed by methylenetetrahydrofolate dehydrogenase (NADP+) / methenyltetrahydrofolate cyclohydrolase: folD.
4) 10-Formyltetrahydrofolate <=> Tetrahydrofolate. Reaction R00943. No gene is listed for this step.

Further reactions:
5-Methyltetrahydrofolate <=> Tetrahydrofolate. 5-Methyltetrahydrofolate + L-Homocysteine <=> Tetrahydrofolate + L-Methionine (R00946, EC 2.1.1.13). Catalysed by 5-methyltetrahydrofolate--homocysteine methyltransferase: metH (HH1059_22780).
Tetrahydrofolate <=> 5,10-Methylenetetrahydrofolate. [Protein]-S8-aminomethyldihydrolipoyllysine + Tetrahydrofolate <=> Dihydrolipoylprotein + 5,10-Methylenetetrahydrofolate + Ammonia (R04125, EC 2.1.2.10). Catalysed by glycine cleavage system T protein (aminomethyltransferase): gcvT (HH1059_00360).
5,10-Methylenetetrahydrofolate <=> Dihydrofolate. dUMP + 5,10-Methylenetetrahydrofolate <=> Dihydrofolate + dTMP (R02101, EC 2.1.1.45). Catalysed by thymidylate synthase: thyA (HH1059_17800).
Dihydrofolate <=> Tetrahydrofolate. Tetrahydrofolate + NAD+ <=> Dihydrofolate + NADH + H+ (R00936, EC 1.5.1.3). Catalysed by dihydrofolate reductase: folA (HH1059_17810).
Dihydrofolate <=> Tetrahydrofolate. Tetrahydrofolate + NADP+ <=> Dihydrofolate + NADPH + H+ (R00939, EC 1.5.1.3). Catalysed by dihydrofolate reductase: folA.
5,10-Methylenetetrahydrofolate => 5-Methyltetrahydrofolate. 5-Methyltetrahydrofolate + NAD+ <=> 5,10-Methylenetetrahydrofolate + NADH + H+ (R07168, EC 1.5.1.54). Catalysed by methylenetetrahydrofolate reductase (NADH): metF (HH1059_14660).
5,10-Methenyltetrahydrofolate => Folinic acid. Folinic acid <=> 5,10-Methenyltetrahydrofolate + H2O (R02300, EC 2.1.2.10). Catalysed by glycine cleavage system T protein (aminomethyltransferase): gcvT.
Folinic acid => 5,10-Methenyltetrahydrofolate. ATP + Folinic acid + H+ <=> ADP + Orthophosphate + 5,10-Methenyltetrahydrofolate (R02301, EC 6.3.3.2). Catalysed by 5-formyltetrahydrofolate cyclo-ligase: HH1059_00430.
5,10-Methenyltetrahydrofolate => Tetrahydrofolate. 5'-Phosphoribosylglycinamide + 5,10-Methenyltetrahydrofolate + H2O <=> 5'-Phosphoribosyl-N-formylglycinamide + Tetrahydrofolate (R04326, EC 2.1.2.2). Catalysed by phosphoribosylglycinamide formyltransferase 1: purN (HH1059_04730).
10-Formyltetrahydrofolate => Tetrahydrofolate. L-Methionyl-tRNA + 10-Formyltetrahydrofolate <=> Tetrahydrofolate + N-Formylmethionyl-tRNA (R03940, EC 2.1.2.9). Catalysed by methionyl-tRNA formyltransferase: fmt (HH1059_01390).
10-Formyltetrahydrofolate <=> Tetrahydrofolate. 10-Formyltetrahydrofolate + 5'-Phosphoribosylglycinamide <=> Tetrahydrofolate + 5'-Phosphoribosyl-N-formylglycinamide (R04325, EC 2.1.2.2). Catalysed by phosphoribosylglycinamide formyltransferase 1: purN.
10-Formyltetrahydrofolate <=> Tetrahydrofolate. 10-Formyltetrahydrofolate + 1-(5'-Phosphoribosyl)-5-amino-4-imidazolecarboxamide <=> Tetrahydrofolate + 1-(5'-Phosphoribosyl)-5-formamido-4-imidazolecarboxamide (R04560, EC 2.1.2.3). Catalysed by phosphoribosylaminoimidazolecarboxamide formyltransferase / IMP cyclohydrolase: purH (HH1059_17040).
Folate => Tetrahydrofolate. Tetrahydrofolate + 2 NAD+ <=> Folate + 2 NADH + 2 H+ (R00937, EC 1.5.1.3). Catalysed by dihydrofolate reductase: folA.
Folate => Tetrahydrofolate. Tetrahydrofolate + 2 NADP+ <=> Folate + 2 NADPH + 2 H+ (R00940, EC 1.5.1.3). Catalysed by dihydrofolate reductase: folA.
Folate <=> Dihydrofolate. Dihydrofolate + NAD+ <=> Folate + NADH + H+ (R02235, EC 1.5.1.3). Catalysed by dihydrofolate reductase: folA.
Folate <=> Dihydrofolate. Dihydrofolate + NADP+ <=> Folate + NADPH + H+ (R02236, EC 1.5.1.3). Catalysed by dihydrofolate reductase: folA.

Modules complete in this genome:
Glycine cleavage system (M00621)
